Glycerol degradation via glycerol kinase pathway in Shimia isoporae

Class: Polyol metabolism. Proteins placed by automatic annotation (unreviewed entries).

Sub-pathway: sn-glycerol 3-phosphate from glycerol
Step 1 of 1: glycerol kinase (EC 2.7.1.30). Genes: glpK (BXY66_2177, A0A4R1NQJ1)
  glycerol + ATP = sn-glycerol 3-phosphate + ADP + H(+) [RHEA:21644]
